A KEGG organism pathway
Organism: Escherichia coli BL21(DE3) (Prokaryotes > Bacteria > Enterobacteria > Escherichia)
Genes are placed on KEGG's reference pathway by orthology. The organism may not use every step.

Reactions
Palmitoyl-CoA => Hexadecanoic acid. Palmitoyl-CoA + H2O <=> CoA + Hexadecanoic acid (R01274, EC 3.1.2.2, 3.1.2.20, 3.1.2.-). Catalysed by acyl-CoA thioesterase I: tesA (ECD_00445); acyl-CoA thioesterase II: tesB (ECD_00404); acyl-CoA thioesterase: yciA (ECD_01227).

This pathway is Biosynthesis of unsaturated fatty acids - Escherichia coli BL21(DE3).
KEGG pathway ebl01040
Class: Metabolism > Lipid metabolism
